Organism: Geodermatophilus tzadiensis. Proteins placed by automatic annotation (unreviewed entries).

Sub-pathway: 2-hydroxy-3-oxobutyl phosphate from D-ribulose 5-phosphate
Step 1 of 1: 3,4-dihydroxy-2-butanone-4-phosphate synthase (EC 4.1.99.12); GTP cyclohydrolase II (EC 3.5.4.25). Genes: ribBA (LY71_103274, A0A2T0TYJ9)
  D-ribulose 5-phosphate = (2S)-2-hydroxy-3-oxobutyl phosphate + formate + H(+) [RHEA:18457]
  GTP + 4 H2O = 2,5-diamino-6-hydroxy-4-(5-phosphoribosylamino)-pyrimidine + formate + 2 phosphate + 3 H(+) [RHEA:23704]

Sub-pathway: 5-amino-6-(D-ribitylamino)uracil from GTP
Step 1 of 4: GTP cyclohydrolase II (EC 3.5.4.25). Genes: ribA (LY71_10897, A0A2T0TST0)
  GTP + 4 H2O = 2,5-diamino-6-hydroxy-4-(5-phosphoribosylamino)-pyrimidine + formate + 2 phosphate + 3 H(+) [RHEA:23704]
Step 2 of 4: diaminohydroxyphosphoribosylaminopyrimidine deaminase (EC 3.5.4.26); 5-amino-6-(5-phosphoribosylamino)uracil reductase (EC 1.1.1.193). Genes: LY71_103272 (A0A2T0TYW1)
  2,5-diamino-6-hydroxy-4-(5-phosphoribosylamino)-pyrimidine + H2O + H(+) = 5-amino-6-(5-phospho-D-ribosylamino)uracil + NH4(+) [RHEA:21868]
  5-amino-6-(5-phospho-D-ribitylamino)uracil + NADP(+) = 5-amino-6-(5-phospho-D-ribosylamino)uracil + NADPH + H(+) [RHEA:17845]

Sub-pathway: riboflavin from 2-hydroxy-3-oxobutyl phosphate and 5-amino-6-(D-ribitylamino)uracil
Step 1 of 2: 6,7-dimethyl-8-ribityllumazine synthase (EC 2.5.1.78). Genes: ribH (LY71_103275, A0A2T0TYG6)
  (2S)-2-hydroxy-3-oxobutyl phosphate + 5-amino-6-(D-ribitylamino)uracil = 6,7-dimethyl-8-(1-D-ribityl)lumazine + phosphate + 2 H2O + H(+) [RHEA:26152]

Pathway: riboflavin biosynthesis (cofactor biosynthesis) in Geodermatophilus tzadiensis.
